Glycerol degradation via glycerol kinase pathway in Leucosporidium creatinivorum

Class: Polyol metabolism. Proteins placed by automatic annotation (unreviewed entries).

Other members. Genes: BCR35DRAFT_301349 (A0A1Y2FZF0)
